# Nucleotide excision repair - Geotalea uraniireducens
KEGG pathway gur03420
Organism: Geotalea uraniireducens (Prokaryotes > Bacteria > Thermodesulfobacteriota > Geotalea)
Derived from the reference map by orthology, which does not show that the pathway is active here.
Class: Genetic Information Processing > Replication and repair

[Genes]
- Gura_0140: transcription-repair coupling factor [K03723; EC 5.6.2.4]
- Gura_4379: Excinuclease ABC subunit A [K03701]
- Gura_0291: excinuclease ABC, B subunit [K03702]
- Gura_0365: Excinuclease ABC subunit C [K03703]
- Gura_1845: UvrD/REP helicase [K03657; EC 5.6.2.4]
- Gura_1325: UvrD/REP helicase [K03657; EC 5.6.2.4]
- Gura_4326: ATP-dependent DNA helicase PcrA [K03657; EC 5.6.2.4]
- Gura_3902: DNA polymerase I [K02335; EC 2.7.7.7]
- Gura_1305: DNA ligase, NAD-dependent [K01972; EC 6.5.1.2]
- Gura_2112: DEAD_2 domain protein [K10844; EC 5.6.2.3]
